Organism: Homo sapiens

Predicted complexes listed under this subunit:
MLYCD, PCDHAC1, TCEAL2, PCDHA7, PCDHA6, PCDHA4, PCDHA12, [this subunit], PCDHA8, PCDHA5, PCDHA3, PCDHA2, PCDHA13, PCDHA11, PCDHA10, PCDHA1 [hu.MAP2]

Subunit: PCDHA9